# Enzyme classification > EC_2 transferases > EC_2 > 7 transferase transferring phosphorus-containing group

Organism: Cyanidioschyzon merolae
Source: MapMan bin assignment (Mercator4 X4, Ensembl Plants 39)

Genes assigned to this bin (46):
- CMA103C
- CMO274C
- CMT185C
- CYME_CME146C (polo-like protein kinase)
- CYME_CME153C (phosphatidylinositol-4-phosphate 5-kinase)
- CYME_CME172C (p21-activated protein kinase)
- CYME_CMF051C (probable calcium/calmodulin-dependent protein kinase)
- CYME_CMF099C (casein kinase-related protein)
- CYME_CMF114C (probable calcium/calmodulin-dependent protein kinase kinase)
- CYME_CMF118C (similar to serine/threonine protein kinase AKT)
- CYME_CMG113C (protein phosphatase 2C, with protein kinase domain)
- CYME_CMH128C (cyclin dependent kinase, B-type)
- CYME_CMH187C (similar to shaggy-related protein kinase)
- CYME_CMI125C (phosphatidylinositol 4-kinase)
- CYME_CMI210C (hypothetical protein)
- CYME_CMJ199C (similar to UMP/CMP kinase)
- CYME_CMJ229C (riboflavin kinase)
- CYME_CMK182C (serine/arginine-rich protein specific kinase)
- CYME_CML025C (similar to CBL-interacting protein kinase)
- CYME_CML128C (tRNA nucleotidyltransferase)
- CYME_CML228C (similar to serine/threonine kinase KIN82)
- CYME_CML232C (RIM15-like serine/threonine kinase)
- CYME_CMM138C (similar to cyclin dependent kinase)
- CYME_CMM249C (phosphoribosylpyrophosphate synthetase or ribose-phosphate pyrophosphokinase)
- CYME_CMM326C (serine/threonine-protein kinase IRE1)
- CYME_CMN123C (eIF-2alpha kinase GCN2)
- CYME_CMN150C (probable adenylate kinase)
- CYME_CMN333C (phosphatidylinositol-4-phosphate 5-kinase)
- CYME_CMO090C (probable 3-phosphoinositide-dependent protein kinase)
- CYME_CMO207C (GIN4-like protein kinase)
- CYME_CMO271C (cell cycle protein kinase CDC7)
- CYME_CMP090C (cyclin G associated kinase)
- CYME_CMP315C (hypothetical protein, conserved)
- CYME_CMQ030C (galactose-1-phosphate uridylyltransferase)
- CYME_CMQ073C (hypothetical protein, conserved)
- CYME_CMQ195C (cyclin dependent kinase, C-type)
- CYME_CMR011C (probable choline kinase)
- CYME_CMS146C (similar to receptor lectin kinase 3)
- CYME_CMS267C (phosphatidylinositol 4-kinase)
- CYME_CMS320C (similar to inositol 1,3,4-trisphosphate 5/6-kinase)
- CYME_CMS463C (similar to serine/threonine protein kinase)
- CYME_CMT113C (probable phosphoribosyl diphosphate synthetase; ribose-phosphate pyrophosphokinase)
- CYME_CMT269C (probable MAP kinase kinase)
- CYME_CMT292C (ribose-phosphate pyrophosphokinase)
- CYME_CMT297C (ribosomal protein S6 kinase RSK-1)
- CYME_CMT325C (serine/threonine kinase 11)

Identifier: 50.2.7
Parent bin: Enzyme classification > EC_2 transferases
